Murein Recycling in Algoriphagus aquimarinus DSM 23399
Subsystem of EMBL GEMs Algoriphagus aquimarinus DSM 23399, a genome-scale metabolic model of Algoriphagus aquimarinus DSM 23399. It holds 29 reactions and 17 genes.
The model file names no subsystems; reactions are grouped by the subsystem or pathway that their identifiers have in BiGG, VMH, KEGG or MetaCyc, so a group may be only a fragment of its pathway.

- D-Alanyl-D-alanine + H2O -> 2 D-Alanine in the cytosol. D-alanine-D-alanine dipeptidase (EC 3.4.13.22), encoded by WP_092894936.1.
- H2O + Two disacharide linked murein units, pentapeptide crosslinked tetrapeptide (A2pm->D-ala) (middle of chain) -> Two linked disacharide pentapeptide and tetrapeptide murein units (uncrosslinked, middle of chain) in the periplasm. Murein D,D-endopeptidase (murein5px4p) (periplasm), encoded by WP_092898246.1.
- H2O + Three disacharide linked murein units (tetrapeptide crosslinked tetrapeptide (A2pm->D-ala) & tetrapeptide corsslinked tetrapeptide (A2pm->D-ala)) (middle of chain) -> Three disacharide linked murein units (tetrapeptide crosslinked tetrapeptide (A2pm->D-ala), one uncrosslinked tetrapaptide) (middle of chain) in the periplasm. Murein D,D-endopeptidase (murein4px4px4p) (periplasm), encoded by WP_092898246.1.
- Three disacharide linked murein units (tetrapeptide crosslinked tetrapeptide (A2pm->D-ala), one uncrosslinked tetrapaptide) (middle of chain) -> N-Acetyl-D-glucosamine(anhydrous)N-Acetylmuramyl-tetrapeptide + Two disacharide linked murein units, tetrapeptide corsslinked tetrapeptide (A2pm->D-ala) (middle of chain) in the periplasm. Murein lytic transglycosylase (murein4px4p4p) (periplasm), encoded by WP_092894907.1 or WP_092895051.1.
- N-Acetyl-D-glucosamine(anhydrous)N-Acetylmuramyl-tetrapeptide + H2O -> L-alanine-D-glutamate-meso-2,6-diaminoheptanedioate-D-alanine + N-Acetyl-D-glucosamine(anhydrous)N-Acetylmuramic acid in the periplasm. N-Acetyl-D-glucosamine(anhydrous)N-Acetylmuramyl-tetrapeptide amidase (periplasm), encoded by WP_092895874.1 or WP_092896935.1.
- ATP [cytosol] + H2O [cytosol] + L-alanine-D-glutamate-meso-2,6-diaminoheptanedioate-D-alanine [periplasm] -> L-alanine-D-glutamate-meso-2,6-diaminoheptanedioate-D-alanine [cytosol] + ADP [cytosol] + H+ [cytosol] + Phosphate [cytosol]. Tetrapeptide (LalaDgluMdapDala) transport via ABC system (periplasm), no gene assigned.
- L-alanine-D-glutamate-meso-2,6-diaminoheptanedioate-D-alanine + H2O -> L-alanine-D-glutamate-meso-2,6-diaminoheptanedioate + D-Alanine in the cytosol. Tetrapeptide L,D-carboxypeptidase, encoded by WP_092898256.1.
- L-alanine-D-glutamate-meso-2,6-diaminoheptanedioate + ATP + UDP-N-acetylmuramate -> ADP + H+ + Phosphate + UDP-N-acetylmuramoyl-L-alanyl-D-gamma-glutamyl-meso-2,6-diaminopimelate in the cytosol. UDP-N-acetylmuramate:L-alanyl-gamma-D-glutamyl-meso-diaminopimelate ligase, encoded by WP_092895711.1.
- L-alanine-D-glutamate-meso-2,6-diaminoheptanedioate-D-alanine + ATP + UDP-N-acetylmuramate -> ADP + H+ + Phosphate + UDP-N-acetylmuramoyl-L-alanyl-D-gamma-glutamyl-meso-2,6-diaminopimelate-D-alanine in the cytosol. UDP-N-acetylmuramate:L-alanyl-gamma-D-glutamyl-meso-diaminopimelate-D-alanine ligase, encoded by WP_092895711.1.
- H2O + UDP-N-acetylmuramoyl-L-alanyl-D-gamma-glutamyl-meso-2,6-diaminopimelate-D-alanine -> D-Alanine + UDP-N-acetylmuramoyl-L-alanyl-D-gamma-glutamyl-meso-2,6-diaminopimelate in the cytosol. UDP-N-acetylmuramoyl-L-alanyl-D-gamma-glutamyl-meso-2,6-diaminopimelate-D-alanine L,D-carboxypeptidase, encoded by WP_092898256.1.
- N-Acetyl-D-glucosamine(anhydrous)N-Acetylmuramic acid [periplasm] + H+ [periplasm] -> N-Acetyl-D-glucosamine(anhydrous)N-Acetylmuramic acid [cytosol] + H+ [cytosol]. GlcNAc-anhMurNAc transport in via proton symport (periplasm), encoded by WP_092895112.1.
- N-Acetyl-D-glucosamine(anhydrous)N-Acetylmuramic acid + H2O -> N-Acetyl-D-glucosamine + 1,6-anhydrous-N-Acetylmuramate in the cytosol. N-Acetyl-D-glucosamine(anhydrous)N-Acetylmuramyl beta -1,4-N-acetylglucosaminidase, no gene assigned.
- N-Acetyl-D-glucosamine + ATP -> N-Acetyl-D-glucosamine 6-phosphate + ADP + H+ in the cytosol. N-acetylglucosamine kinase (EC 2.7.1.59), no gene assigned.
- 1,6-anhydrous-N-Acetylmuramate + ATP + H2O -> N-acetylmuramate 6-phosphate + ADP + H+ in the cytosol. 1,6-anhydrous-N-Acetylmuramate kinase, encoded by WP_092894305.1.
- N-Acetyl-D-glucosamine(anhydrous)N-Acetylmuramyl-tetrapeptide [periplasm] + H+ [periplasm] -> N-Acetyl-D-glucosamine(anhydrous)N-Acetylmuramyl-tetrapeptide [cytosol] + H+ [cytosol]. GlcNAc-anhMurNAc tetrapeptide transport in via proton symport (periplasm), encoded by WP_092895112.1.
- N-Acetyl-D-glucosamine(anhydrous)N-Acetylmuramyl-tetrapeptide + H2O -> L-alanine-D-glutamate-meso-2,6-diaminoheptanedioate-D-alanine + N-Acetyl-D-glucosamine(anhydrous)N-Acetylmuramic acid in the cytosol. N-Acetyl-D-glucosamine(anhydrous)N-Acetylmuramyl-tetrapeptide amidase, encoded by WP_092894660.1 or WP_092895874.1 or WP_092896935.1.
- N-Acetyl-D-glucosamine(anhydrous)N-Acetylmuramyl-tetrapeptide + H2O -> D-Alanine + N-Acetyl-D-glucosamine(anhydrous)N-Acetylmuramyl-tripeptide in the cytosol. N-Acetyl-D-glucosamine(anhydrous)N-Acetylmuramyl-tetrapeptide L,D-carboxypeptidase, encoded by WP_092898256.1.
- N-Acetyl-D-glucosamine(anhydrous)N-Acetylmuramyl-tripeptide + H2O -> L-alanine-D-glutamate-meso-2,6-diaminoheptanedioate + N-Acetyl-D-glucosamine(anhydrous)N-Acetylmuramic acid in the cytosol. N-Acetyl-D-glucosamine(anhydrous)N-Acetylmuramyl-tripeptide amidase, encoded by WP_092894660.1 or WP_092895874.1 or WP_092896935.1.
- N-Acetyl-D-glucosamine(anhydrous)N-Acetylmuramyl-tetrapeptide + H2O -> N-Acetyl-D-glucosamine + 1,6-anhydrous-N-Acetylmuramyl-tetrapeptide in the cytosol. N-Acetyl-D-glucosamine(anhydrous)N-Acetylmuramyl-tetrapeptide beta -1,4-N-acetylglucosaminidase, no gene assigned.
- 1,6-anhydrous-N-Acetylmuramyl-tetrapeptide + H2O -> L-alanine-D-glutamate-meso-2,6-diaminoheptanedioate-D-alanine + 1,6-anhydrous-N-Acetylmuramate in the cytosol. Anhydrous-N-Acetylmuramyl-tetrapeptide amidase, encoded by WP_092894660.1 or WP_092895874.1 or WP_092896935.1.
- 1,6-anhydrous-N-Acetylmuramyl-tetrapeptide + H2O -> D-Alanine + 1,6-anhydrous-N-Acetylmuramyl-tripeptide in the cytosol. Anhydrous-N-Acetylmuramyl-tetrapeptide L,D-carboxypeptidase, encoded by WP_092898256.1.
- 1,6-anhydrous-N-Acetylmuramyl-tripeptide + H2O -> L-alanine-D-glutamate-meso-2,6-diaminoheptanedioate + 1,6-anhydrous-N-Acetylmuramate in the cytosol. Anhydrous-N-Acetylmuramyl-tripeptide amidase, encoded by WP_092894660.1 or WP_092895874.1 or WP_092896935.1.
- H2O + Two disacharide linked murein units, tetrapeptide corsslinked tetrapeptide (A2pm->D-ala) (middle of chain) -> Two linked disacharide tetrapeptide murein units (uncrosslinked, middle of chain) in the periplasm. Murein D,D-endopeptidase (murein4px4p) (periplasm), encoded by WP_092898246.1.
- Two linked disacharide tetrapeptide murein units (uncrosslinked, middle of chain) -> 2 N-Acetyl-D-glucosamine(anhydrous)N-Acetylmuramyl-tetrapeptide in the periplasm. Murein lytic transglycosylase (murein4p4p) (periplasm), encoded by WP_092894907.1 or WP_092895051.1.
- H2O + Two disacharide linked murein units, pentapeptide corsslinked tripeptide (A2pm->A2pm) (middle of chain) -> Two linked disacharide pentapeptide and tripeptide murein units (uncrosslinked, middle of chain) in the periplasm. Murein L,D-endopeptidase (murein5px3p) (periplasm), encoded by WP_092895053.1 or WP_092895513.1 or WP_092895729.1 or WP_092900264.1 or WP_092900677.1 or WP_092900680.1.
- Two linked disacharide tetrapeptide and tripeptide murein units (uncrosslinked, middle of chain) -> N-Acetyl-D-glucosamine(anhydrous)N-Acetylmuramyl-tripeptide + N-Acetyl-D-glucosamine(anhydrous)N-Acetylmuramyl-tetrapeptide in the periplasm. Murein lytic transglycosylase (murein4p3p) (periplasm), encoded by WP_092894907.1 or WP_092895051.1.
- N-Acetyl-D-glucosamine(anhydrous)N-Acetylmuramyl-tripeptide + H2O -> L-alanine-D-glutamate-meso-2,6-diaminoheptanedioate + N-Acetyl-D-glucosamine(anhydrous)N-Acetylmuramic acid in the periplasm. N-Acetyl-D-glucosamine(anhydrous)N-Acetylmuramyl-tripeptide amidase (periplasm), encoded by WP_092895874.1 or WP_092896935.1.
- N-Acetyl-D-glucosamine(anhydrous)N-Acetylmuramyl-tripeptide [periplasm] + H+ [periplasm] -> N-Acetyl-D-glucosamine(anhydrous)N-Acetylmuramyl-tripeptide [cytosol] + H+ [cytosol]. GlcNAc-anhMurNAc tripeptide transport in via proton symport (periplasm), encoded by WP_092895112.1.
- Two linked disacharide tripeptide murein units (uncrosslinked, middle of chain) -> 2 N-Acetyl-D-glucosamine(anhydrous)N-Acetylmuramyl-tripeptide in the periplasm. Murein lytic transglycosylase (murein3p3p) (periplasm), encoded by WP_092894907.1 or WP_092895051.1.

Genes: WP_092898256.1, WP_092894660.1, WP_092895874.1, WP_092896935.1, WP_092895112.1, WP_092894936.1, WP_092894305.1, WP_092898246.1, WP_092895053.1, WP_092895513.1, WP_092895729.1, WP_092900264.1, WP_092900677.1, WP_092900680.1, WP_092894907.1, WP_092895051.1, WP_092895711.1